Regulon: 918785 targets
Species: Arabidopsis lyrata
Database: PlantRegMap
Method: promoter motif matches that lie in conserved elements or pass the FunTFBS conservation filter

Targets with a functional binding site (FunTFBS) (19):
353160, 475592, 489414, 926990, 496128, 490517, 493880, 932377, 945359, 950741, 476752, 491767, 945124, 888382, 919374, 486197, 353720, 328883, 899091

Targets with a motif in a conserved element (123):
312011 317804 319834 322756 325175 325224 325325 336004 337119 344663 348150 470078 470098 470552 470764 471457 471678 471749 471760 471949 472405 472566 472928 473001 473255
476053 476111 476937 477291 477561 477631 477829 478384 478844 480012 480324 481010 481294 482462 482793 482885 484446 485157 485350 485417 485819 486314 486598 487244 487367
487368 487404 488011 488133 488163 488489 488774 489158 489455 489725 490619 491162 492697 493781 494206 494654 494763 495073 495134 495179 495843 496568 497022 887883 897637
902084 904293 904884 908719 909736 911567 914000 914702 915045 919605 920215 920939 922345 925558 926119 926372 926900 926901 927762 929239 930434 931185 931988 931996 931998
932181 932962 934420 935085 937974 938313 938840 939327 939455 939877 940654 941356 942690 944156 944896 945110 946749 947410 948474 949254 949356 949712 951102
